# DNA damage response > homologous recombination repair (HR) > single-strand annealing (SSA) pathway > protein factor (RAD51B)

Organism: Physcomitrium patens
Source: MapMan bin assignment (PLAZA 5.0)

Genes assigned to this bin (1):
- Pp3c25_15290

Identifier: 14.3.8.1
Parent bin: DNA damage response > homologous recombination repair (HR) > single-strand annealing (SSA) pathway
